A KEGG organism pathway
Organism: Sphingomonas sabuli (Prokaryotes > Bacteria > Alphaproteobacteria > Sphingomonas)
Derived from the reference map by orthology, which does not show that the pathway is active here.
Only part of this genome's gene assignments is listed here.

Reactions
  (2R)-3-Sulfolactate <=> 3-Sulfopyruvate. (2R)-3-Sulfolactate + NAD+ <=> 3-Sulfopyruvate + NADH + H+ (R07136, EC 1.1.1.37). Catalysed by malate dehydrogenase: mdh (H8M03_11295).

The pathway described above: Sulfoquinovose metabolism - Sphingomonas sabuli
KEGG pathway ssau00566
